One subsystem of EMBL GEMs Runella zeae DSM 19591, a genome-scale metabolic model of Runella zeae DSM 19591: 3 reactions and 2 genes.
The model file names no subsystems; reactions are grouped by the subsystem or pathway that their identifiers have in BiGG, VMH, KEGG or MetaCyc, so a group may be only a fragment of its pathway.

- L-2-Amino-3-oxobutanoate + CoA => Acetyl-CoA + Glycine in the cytosol. Glycine C acetyltransferase  irreversible (EC 2.3.1.37), encoded by WP_028668950.1.
- L-Allo-threonine => Acetaldehyde + Glycine in the cytosol. L-allo-Threonine Aldolase (EC 4.1.2.5), encoded by WP_028663549.1.
- L-Threonine => Acetaldehyde + Glycine in the cytosol. Threonine aldolase (EC 4.1.2.5), encoded by WP_028663549.1.

Subsystem: Glycine, serine, alanine, and threonine metabolism